Organism: Brassica oleracea
Source: MapMan bin assignment (PLAZA 5.0)

Genes assigned to this bin (1):
- BolC5t33383H

MapMan bin: Photosynthesis > photophosphorylation > linear electron flow > ferredoxin-NADP reductase (FNR) activity > FNR membrane-tethering > FNR-interacting protein (TIC62)
Identifier: 1.1.5.2.2.2
Parent bin: Photosynthesis > photophosphorylation > linear electron flow > ferredoxin-NADP reductase (FNR) activity > FNR membrane-tethering
